N(7)-methylguanine-tRNA biosynthesis in Spiroplasma mirum ATCC 29335

Class: tRNA modification. Proteins placed by automatic annotation (unreviewed entries).

Member: tRNA (guanine(46)-N(7))-methyltransferase (EC 2.1.1.33). Genes: trmB (P344_06815, W0GSG1)
  guanosine(46) in tRNA + S-adenosyl-L-methionine = N(7)-methylguanosine(46) in tRNA + S-adenosyl-L-homocysteine [RHEA:42708]
